Organism: Rattus norvegicus (translated from human by orthology)

Regulation collected from pathway and interaction resources:
1. A0A0G2JSI8 regulates transcription of [this gene product] [HTRIdb; PMID 20610535]

Target: Rab12
Identifier: D4A376